Phosphatidylglycerol biosynthesis in Syrrhaptes paradoxus

Class: Phospholipid metabolism. Proteins placed by automatic annotation (unreviewed entries).

Sub-pathway: phosphatidylglycerol from CDP-diacylglycerol
Step 1 of 2: CDP-diacylglycerol--glycerol-3-phosphate 1-phosphatidyltransferase (EC 2.7.8.5). Genes: Pgs1 (SYRPAR_R05223, A0A7L3B3V8)
  a CDP-1,2-diacyl-sn-glycerol + sn-glycerol 3-phosphate = a 1,2-diacyl-sn-glycero-3-phospho-(1'-sn-glycero-3'-phosphate) + CMP + H(+) [RHEA:12593]
